One subsystem of EMBL GEMs Paracoccus denitrificans PD1222, a genome-scale metabolic model of Paracoccus denitrificans PD1222: 3 reactions and 6 genes.
The model file names no subsystems; reactions are grouped by the subsystem or pathway that their identifiers have in BiGG, VMH, KEGG or MetaCyc, so a group may be only a fragment of its pathway.

reaction | equation | compartment | EC | gene rule | PMID
Acyl-CoA dehydrogenase (butanoyl-CoA) | Crotonoyl-CoA + H+ + NADH → Butanoyl-CoA + NAD+ | cytosol | 1.3.99.2 | EO213_RS08890 or EO213_RS11515 or EO213_RS22780 or EO213_RS24250 | -
Acyl-CoA dehydrogenase (hexanoyl-CoA) | H+ + Trans-Hex-2-enoyl-CoA + NADH → Hexanoyl-CoA (n-C6:0CoA) + NAD+ | cytosol | 1.3.1.44 | EO213_RS11515 or EO213_RS22780 | -
Fatty acid  CoA ligase  tetradecanoate | ATP + CoA + Tetradecanoate (n-C14:0) → AMP + Diphosphate + Tetradecanoyl-CoA (n-C14:0CoA) | cytosol | - | EO213_RS02145 or EO213_RS03685 | -

Genes: EO213_RS08890, EO213_RS11515, EO213_RS22780, EO213_RS24250, EO213_RS02145, EO213_RS03685

Subsystem: Fatty Acid Degradation